A KEGG organism pathway
Organism: Clostridium botulinum B1 Okra (Prokaryotes > Bacteria > Clostridia > Clostridium)
Derived from the reference map by orthology, which does not show that the pathway is active here.

Reactions
- Acetyl-CoA => Acetoacetyl-CoA. 2 Acetyl-CoA <=> CoA + Acetoacetyl-CoA (R00238, EC 2.3.1.9). Catalysed by acetyl-CoA C-acetyltransferase: CLD_1331.
- Hydrogen peroxide => Oxygen. 2 Hydrogen peroxide <=> Oxygen + 2 H2O (R00009, EC 1.11.1.6). Catalysed by catalase: CLD_1707.
- Glyoxylate + L-Glutamate => 2-Oxoglutarate + Glycine. Glycine + 2-Oxoglutarate <=> Glyoxylate + L-Glutamate (R00372, EC 2.6.1.-). Catalysed by 2-aminoadipate transaminase: CLD_2838.
- Glyoxylate => Glycine. L-Alanine + Glyoxylate <=> Pyruvate + Glycine (R00369, EC 2.6.1.-). Catalysed by 2-aminoadipate transaminase: CLD_2838.
- Glycine => L-Serine. 5,10-Methylenetetrahydrofolate + Glycine + H2O <=> Tetrahydrofolate + L-Serine (R00945, EC 2.1.2.1). Catalysed by glycine hydroxymethyltransferase: glyA (CLD_1970).
- Glycine => Ammonia. Glycine + Tetrahydrofolate + NAD+ <=> 5,10-Methylenetetrahydrofolate + Ammonia + CO2 + NADH + H+ (R01221, EC 1.4.1.27). Catalysed by glycine cleavage system P protein (glycine dehydrogenase) subunit 1: gcvPA (CLD_0068); glycine cleavage system P protein (glycine dehydrogenase) subunit 2: gcvPB (CLD_0067); dihydrolipoyl dehydrogenase: CLD_0066, acoL (CLD_2921); glycine cleavage system T protein (aminomethyltransferase): gcvT (CLD_0070); glycine cleavage system H protein: gcvH (CLD_0069).
- Citrate <=> cis-Aconitate. Citrate <=> cis-Aconitate + H2O (R01325, EC 4.2.1.3). Catalysed by aconitate hydratase A / 2-methylisocitrate dehydratase: CLD_0325.
- cis-Aconitate <=> Isocitrate. Isocitrate <=> cis-Aconitate + H2O (R01900, EC 4.2.1.3). Catalysed by aconitate hydratase A / 2-methylisocitrate dehydratase: CLD_0325.
- Oxalate => Formate. Oxalate <=> Formate + CO2 (R00522, EC 4.1.1.2). Catalysed by oxalate decarboxylase: oxdD (CLD_3707).
- L-Glutamate => L-Glutamine. ATP + L-Glutamate + Ammonia <=> ADP + Orthophosphate + L-Glutamine (R00253, EC 6.3.1.2). Catalysed by glutamine synthetase: CLD_0920.
- D-Glycerate => 2-Phospho-D-glycerate. D-Glycerate + ATP <=> 2-Phospho-D-glycerate + ADP (R08572, EC 2.7.1.165). Catalysed by glycerate 2-kinase: glxK (CLD_2341).
- 4-Hydroxy-2-oxoglutarate <=> Pyruvate + Glyoxylate (R00470, EC 4.1.3.42). Catalysed by 2-dehydro-3-deoxyphosphogluconate aldolase / (4S)-4-hydroxy-2-oxoglutarate aldolase: eda (CLD_0458).

The pathway described above: Glyoxylate and dicarboxylate metabolism - Clostridium botulinum B1 Okra
KEGG pathway cbb00630
Class: Metabolism > Carbohydrate metabolism

Modules complete in this genome
- Glycine cleavage system (M00621)
